A KEGG organism pathway
Organism: Hermetia illucens (black soldier fly) (Eukaryotes > Animals > Insects > Diptera)
Derived from the reference map by orthology, which does not show that the pathway is active here.

[Reaction sequence 1]
(1) beta-D-Glucose 6-phosphate => D-Glucono-1,5-lactone 6-phosphate. beta-D-Glucose 6-phosphate + NADP+ <=> D-Glucono-1,5-lactone 6-phosphate + NADPH + H+ (R02736, EC 1.1.1.363, 1.1.1.49). Catalysed by glucose-6-phosphate 1-dehydrogenase: Zw (119660747). Alternatively: beta-D-Glucose 6-phosphate + NAD+ <=> D-Glucono-1,5-lactone 6-phosphate + NADH + H+ (R10907, EC 1.1.1.363). Catalysed by glucose-6-phosphate 1-dehydrogenase: Zw.
(2) D-Glucono-1,5-lactone 6-phosphate => 6-Phospho-D-gluconate. D-Glucono-1,5-lactone 6-phosphate + H2O <=> 6-Phospho-D-gluconate (R02035, EC 3.1.1.31). Catalysed by 6-phosphogluconolactonase: 119654595.
(3) 6-Phospho-D-gluconate => D-Ribulose 5-phosphate. 6-Phospho-D-gluconate + NADP+ <=> D-Ribulose 5-phosphate + CO2 + NADPH + H+ (R01528, EC 1.1.1.44). Catalysed by 6-phosphogluconate dehydrogenase: Pgd (119646870). Alternatively: 6-Phospho-D-gluconate + NAD+ <=> D-Ribulose 5-phosphate + CO2 + NADH + H+ (R10221, EC 1.1.1.343). Catalysed by 6-phosphogluconate dehydrogenase: Pgd.
(4) D-Ribulose 5-phosphate <=> D-Xylulose 5-phosphate (R01529, EC 5.1.3.1). Catalysed by ribulose-phosphate 3-epimerase: Rpe (119646274).
(5) From the product of step 3: D-Ribulose 5-phosphate <=> D-Ribose 5-phosphate. D-Ribose 5-phosphate <=> D-Ribulose 5-phosphate (R01056, EC 5.3.1.6). Catalysed by ribose 5-phosphate isomerase A: Rpi (119655770).
(6) D-Ribose 5-phosphate + D-Xylulose 5-phosphate <=> Sedoheptulose 7-phosphate + D-Glyceraldehyde 3-phosphate. Sedoheptulose 7-phosphate + D-Glyceraldehyde 3-phosphate <=> D-Ribose 5-phosphate + D-Xylulose 5-phosphate (R01641, EC 2.2.1.1). Catalysed by transketolase: 119659268.
(7) Sedoheptulose 7-phosphate + D-Glyceraldehyde 3-phosphate <=> D-Erythrose 4-phosphate + D-Fructose 6-phosphate (R08575, EC 2.2.1.2). Catalysed by transaldolase: Taldo (119654266).
(8) D-Erythrose 4-phosphate + D-Xylulose 5-phosphate <=> D-Fructose 6-phosphate + D-Glyceraldehyde 3-phosphate. D-Fructose 6-phosphate + D-Glyceraldehyde 3-phosphate <=> D-Erythrose 4-phosphate + D-Xylulose 5-phosphate (R01067, EC 2.2.1.1). Catalysed by transketolase: 119659268.
(9) D-Fructose 6-phosphate <=> alpha-D-Glucose 6-phosphate. alpha-D-Glucose 6-phosphate <=> D-Fructose 6-phosphate (R13199, EC 5.3.1.9). Catalysed by glucose-6-phosphate isomerase: Pgi (119653449).
(10) alpha-D-Glucose 6-phosphate <=> beta-D-Glucose 6-phosphate (R02739, EC 5.3.1.9). Catalysed by glucose-6-phosphate isomerase: Pgi.

[Further reactions]
D-Fructose 6-phosphate => D-Fructose 1,6-bisphosphate. ATP + D-Fructose 6-phosphate <=> ADP + D-Fructose 1,6-bisphosphate (R00756, EC 2.7.1.11). Catalysed by 6-phosphofructokinase 1: Pfk (119658869).
D-Fructose 1,6-bisphosphate <=> D-Glyceraldehyde 3-phosphate. D-Fructose 1,6-bisphosphate <=> Glycerone phosphate + D-Glyceraldehyde 3-phosphate (R01068, EC 4.1.2.13). Catalysed by fructose-bisphosphate aldolase, class I: Ald1 (119660519).
D-Ribose 5-phosphate <=> 5-Phospho-alpha-D-ribose 1-diphosphate. ATP + D-Ribose 5-phosphate <=> AMP + 5-Phospho-alpha-D-ribose 1-diphosphate (R01049, EC 2.7.6.1). Catalysed by ribose-phosphate pyrophosphokinase: Prps (119649514).
D-Fructose 1,6-bisphosphate => D-Fructose 6-phosphate. D-Fructose 1,6-bisphosphate + H2O <=> D-Fructose 6-phosphate + Orthophosphate (R00762, EC 3.1.3.11). Catalysed by fructose-1,6-bisphosphatase I: fbp (119650930).
alpha-D-Glucose 6-phosphate <=> beta-D-Fructose 6-phosphate (R02740, EC 5.3.1.9). Catalysed by glucose-6-phosphate isomerase: Pgi.
D-Glycerate => 2-Phospho-D-glycerate. D-Glycerate + ATP <=> 2-Phospho-D-glycerate + ADP (R08572, EC 2.7.1.165). Catalysed by glycerate 2-kinase: 119646964.
D-Glucose => D-Glucono-1,5-lactone. D-Glucose + Quinone <=> D-Glucono-1,5-lactone + Hydroquinone (R00305, EC 1.1.5.9). Catalysed by glucose 1-dehydrogenase (FAD, quinone): Gld (119659534).
D-Ribose <=> D-Ribose 5-phosphate. ATP + D-Ribose <=> ADP + D-Ribose 5-phosphate (R01051, EC 2.7.1.15). Catalysed by ribokinase: 119653492.
alpha-D-Ribose 1-phosphate <=> D-Ribose 5-phosphate (R01057, EC 5.4.2.2). Catalysed by phosphoglucomutase: Pgm1 (119649232), Pgm2a (119652426).
2-Deoxy-D-ribose 5-phosphate <=> D-Glyceraldehyde 3-phosphate. 2-Deoxy-D-ribose 5-phosphate <=> D-Glyceraldehyde 3-phosphate + Acetaldehyde (R01066, EC 4.1.2.4). Catalysed by deoxyribose-phosphate aldolase: Dera (119646462).
Deoxyribose <=> 2-Deoxy-D-ribose 5-phosphate. 2-Deoxy-D-ribose 5-phosphate + ADP <=> Deoxyribose + ATP (R02750, EC 2.7.1.15). Catalysed by ribokinase: 119653492.

[Other genes on the map]
119654666: glucose dehydrogenase [FAD, quinone]

Name of this pathway: Pentose phosphate pathway - Hermetia illucens (black soldier fly)
KEGG pathway his00030
Class: Metabolism > Carbohydrate metabolism

[Modules complete in this genome]
Pentose phosphate pathway (Pentose phosphate cycle) (M00004)
PRPP biosynthesis, ribose-5P => PRPP (M00005)
Pentose phosphate pathway, oxidative phase, glucose-6P => ribulose-5P (M00006)
Pentose phosphate pathway, non-oxidative phase, fructose-6P => ribose-5P (M00007)
